Organism: Mus musculus

Inferred computationally, by protein orthology, from the curated human pathway; names of forms and residue numbers follow that pathway's proteins.

Steps:

Step 1: ERBB2 binds TKIs
TKIs (ERBB2) [cytosol] + ERBB2:ERBIN:HSP90:CDC37 [plasma membrane] → ERBB2:TKIs:ERBIN:HSP90:CDC37 [plasma membrane]
Where:
  TKIs (ERBB2) = any of AEE788, AZ5104, Afatinib, CP-724714, CI-1033, Tykerb, HKI-272, Sapitinib, XL647
  AEE788 = AEE788 [Guide to Pharmacology:7643]
  AZ5104 = AZ5104 [Guide to Pharmacology:11580]
  Afatinib = afatinib [Guide to Pharmacology:5667]
  CP-724714 = CP-724714 [Guide to Pharmacology:7883]
  CI-1033 = canertinib [Guide to Pharmacology:5675]
  Tykerb = lapatinib [Guide to Pharmacology:5692]
  HKI-272 = neratinib [Guide to Pharmacology:5686]
  Sapitinib = sapitinib [Guide to Pharmacology:7717]
  XL647 = tesevatinib [Guide to Pharmacology:7944]
  ERBB2:ERBIN:HSP90:CDC37 = complex of ERBIN, CDC37, ERBB2, HSP90
  CDC37 (as a complex) = complex of 2 CDC37
  HSP90 = complex of 2 Hsp90aa1(2-732)
  ERBB2:TKIs:ERBIN:HSP90:CDC37 = complex of ERBIN, ERBB2:TKIs, CDC37, HSP90
  ERBB2:TKIs = complex of TKIs (ERBB2), ERBB2
PMID: 20145185, 18408761, 12214266, 17942920, 15173008, 28274957, 11278435, 15374980, 15256466, 17575237

Genes (4): Cdc37, Erbb2, Erbin, Hsp90aa1

Pathway: Drug-mediated inhibition of ERBB2 signaling
Reactome R-MMU-9652282

Parent pathway: Signaling by ERBB2

PMID: 20145185, 18978815, 18408761, 12214266, 17942920, 15173008, 28274957, 2566907, 29490608, 1350088, 11278435, 15093539, 15374980, 15256466, 17575237